Pathway: beta-Lactam resistance - Agrobacterium rubi
KEGG pathway arui01501
Organism: Agrobacterium rubi (Prokaryotes > Bacteria > Alphaproteobacteria > Agrobacterium)
Derived from the reference map by orthology, which does not show that the pathway is active here.
Class: Human Diseases > Drug resistance: antimicrobial

## Interactions and regulation (reference wiring, genes placed by orthology)
* blaOXA/G6M88_11850 [oxa]/G6M88_11990 [oxa] inhibits beta-Lactam antibiotics.
* beta-Lactam antibiotics inhibits G6M88_01095 [mrcA]/G6M88_07865 [mrcA]/G6M88_11840 [mrcA], G6M88_03050 [ftsI]/G6M88_12880 [ftsI] and the complex of G6M88_02850 [acrB] group (G6M88_02850 [acrB], G6M88_04405 [acrB], G6M88_06295 [acrB], G6M88_23365 [acrB], G6M88_24590 [acrB]) + G6M88_02855 [acrA] group (G6M88_02855 [acrA], G6M88_04400 [acrA], G6M88_06290 [acrA], G6M88_23370 [acrA], G6M88_24595 [acrA]).
* beta-Lactam antibiotics indirectly activates oppB group (oppB, G6M88_20505 [oppA], G6M88_20515 [oppC], G6M88_20520 [oppF]).
* oppB group indirectly activates nagZ.

## Genes
* nagZ (G6M88_14250): beta-N-acetylhexosaminidase [K01207; EC 3.2.1.52]
* G6M88_20505: peptide ABC transporter substrate-binding protein [K15580]
* oppB (G6M88_20510): oligopeptide ABC transporter permease OppB [K15581]
* G6M88_20515: ABC transporter permease subunit [K15582]
* G6M88_20520: ABC transporter ATP-binding protein [K10823]
* G6M88_02855: efflux RND transporter periplasmic adaptor subunit [K03585]
* G6M88_04400: efflux RND transporter periplasmic adaptor subunit [K03585]
* G6M88_06290: efflux RND transporter periplasmic adaptor subunit [K03585]
* G6M88_23370: efflux RND transporter periplasmic adaptor subunit [K03585]
* G6M88_24595: efflux RND transporter periplasmic adaptor subunit [K03585]
* G6M88_02850: efflux RND transporter permease subunit [K18138]
* G6M88_04405: efflux RND transporter permease subunit [K18138]
* G6M88_06295: multidrug efflux RND transporter permease subunit [K18138]
* G6M88_23365: efflux RND transporter permease subunit [K18138]
* G6M88_24590: efflux RND transporter permease subunit [K18138]
* G6M88_01095: penicillin-binding protein 1A [K05366; EC 2.4.99.28, 3.4.16.4]
* G6M88_07865: penicillin-binding protein [K05366; EC 2.4.99.28, 3.4.16.4]
* G6M88_11840: penicillin-binding protein [K05366; EC 2.4.99.28, 3.4.16.4]
* G6M88_03050: penicillin-binding protein 2 [K03587; EC 3.4.16.4]
* G6M88_12880: penicillin-binding protein 2 [K03587; EC 3.4.16.4]
* G6M88_11850: class D beta-lactamase [K17838; EC 3.5.2.6]
* G6M88_11990: class D beta-lactamase [K17838; EC 3.5.2.6]
* blaOXA (G6M88_12195): class D beta-lactamase [K17838; EC 3.5.2.6]
